Organism: Nasonia vitripennis. Proteins placed by automatic annotation (unreviewed entries).

Member: ribonucleoside-diphosphate reductase (EC 1.17.4.1). Genes: LOC100116236 (A0A7M7HBL5), LOC100113486 (A0A7M7PXA7)
  a 2'-deoxyribonucleoside 5'-diphosphate + [thioredoxin]-disulfide + H2O = a ribonucleoside 5'-diphosphate + [thioredoxin]-dithiol [RHEA:23252]

Pathway: DNA replication (genetic information processing) in Nasonia vitripennis.
